Starch and sucrose metabolism - Allofrancisella inopinata
KEGG pathway aii00500
Organism: Allofrancisella inopinata (Prokaryotes > Bacteria > other Gammaproteobacteria > Allofrancisella)
Projected from a reference pathway through KEGG orthologs, so not all of it need apply to this organism.
Class: Metabolism > Carbohydrate metabolism

## Reactions
* D-Glucose 1-phosphate => UDP-glucose. UTP + D-Glucose 1-phosphate <=> Diphosphate + UDP-glucose (R00289, EC 2.7.7.9). Catalysed by UTP--glucose-1-phosphate uridylyltransferase: galU (E4K63_04855).
* D-Glucose 1-phosphate <=> D-Glucose 6-phosphate (R08639, EC 5.4.2.2). Catalysed by phosphomannomutase / phosphoglucomutase: E4K63_06645.
* D-Glucose => D-Glucose 6-phosphate. ATP + D-Glucose <=> ADP + D-Glucose 6-phosphate (R00299, EC 2.7.1.2). Catalysed by glucokinase: glk (E4K63_01685).
* D-Glucose 6-phosphate <=> D-Fructose 6-phosphate (R00771, EC 5.3.1.9). Catalysed by glucose-6-phosphate isomerase: E4K63_05355.
* Starch <=> Dextrin + Maltose (R02112, EC 3.2.1.2). Catalysed by beta-amylase: E4K63_00325.
* Maltodextrin => Maltose. Maltodextrin + H2O <=> Maltose (R11262, EC 3.2.1.2). Catalysed by beta-amylase: E4K63_00325.
* D-Fructose => D-Fructose 6-phosphate. ATP + D-Fructose <=> ADP + D-Fructose 6-phosphate (R00760, EC 2.7.1.4). Catalysed by fructokinase: E4K63_05475.
